XMP biosynthesis via de novo pathway in Lentzea flaviverrucosa

Class: Purine metabolism. Proteins placed by automatic annotation (unreviewed entries).

Sub-pathway: XMP from IMP
Step 1 of 1: IMP dehydrogenase (EC 1.1.1.205). Genes: guaB (SAMN05216195_1086, A0A1H9TIN7)
  IMP + NAD(+) + H2O = XMP + NADH + H(+) [RHEA:11708]
